Methylglyoxal Metabolism in Lactobacillus paracollinoides TMW 1 1994
Subsystem of EMBL GEMs Lactobacillus paracollinoides TMW 1 1994, a genome-scale metabolic model of Lactobacillus paracollinoides TMW 1 1994. It holds 5 reactions and 7 genes.
The model file names no subsystems; reactions are grouped by the subsystem or pathway that their identifiers have in BiGG, VMH, KEGG or MetaCyc, so a group may be only a fragment of its pathway.

- Dihydroxyacetone phosphate => Methylglyoxal + Phosphate in the cytosol. Methylglyoxal synthase (EC 4.2.3.3), spontaneous (no gene).
- H+ + Methylglyoxal + NADPH => Acetol + NADP+ in the cytosol. Aldose reductase (methylglyoxal) (EC 1.1.1.-), encoded by WP_054708573.1 or WP_054712414.1 or WP_065900982.1 or WP_065911564.1.
- H+ + Methylglyoxal + NADH => D-Lactaldehyde + NAD+ in the cytosol. D-Lactaldehyde:NAD+ 1-oxidoreductase (EC 1.1.1.79), encoded by WP_065928655.1.
- H+ + Methylglyoxal + NADPH => L-Lactaldehyde + NADP+ in the cytosol. L-Lactaldehyde:NADP+ 1-oxidoreductase (EC 1.2.1.49), encoded by WP_054708396.1.
- Reduced glutathione + Methylglyoxal => (R)-S-Lactoylglutathione in the cytosol. Lactoylglutathione lyase (EC 4.4.1.5), encoded by WP_065902003.1.